L-leucine biosynthesis in Thioalkalivibrio paradoxus ARh 1

Class: Amino-acid biosynthesis. Proteins placed by automatic annotation (unreviewed entries).

Sub-pathway: L-leucine from 3-methyl-2-oxobutanoate
Step 1 of 4: 2-isopropylmalate synthase (EC 2.3.3.13). Genes: leuA (THITH_10805, W0DJ86), leuA (THITH_03650, W0DKU2)
  3-methyl-2-oxobutanoate + acetyl-CoA + H2O = (2S)-2-isopropylmalate + CoA + H(+) [RHEA:21524]
Step 2 of 4: 3-isopropylmalate dehydratase (EC 4.2.1.33). Genes: leuD (THITH_10795, W0DN38), leuC (THITH_10800, W0DNU3)
  (2R,3S)-3-isopropylmalate = (2S)-2-isopropylmalate [RHEA:32287]
Step 3 of 4: 3-isopropylmalate dehydrogenase (EC 1.1.1.85). Genes: leuB (THITH_10790, W0DJM5)
  (2R,3S)-3-isopropylmalate + NAD(+) = 4-methyl-2-oxopentanoate + CO2 + NADH [RHEA:32271]
Step 4 of 4: branched-chain-amino-acid transaminase (EC 2.6.1.42). Genes: ilvE (THITH_15185, W0DLR8)
  L-leucine + 2-oxoglutarate = 4-methyl-2-oxopentanoate + L-glutamate [RHEA:18321]
  L-valine + 2-oxoglutarate = 3-methyl-2-oxobutanoate + L-glutamate [RHEA:24813]
  L-isoleucine + 2-oxoglutarate = (S)-3-methyl-2-oxopentanoate + L-glutamate [RHEA:24801]
